[NiFe] hydrogenase maturation in Mycobacterium gastri

Class: Protein modification. Proteins placed by automatic annotation (unreviewed entries).

Member. Genes: AWC07_16215 (A0A1X1V2E7)
  C-terminal L-cysteinyl-[HypE protein] + carbamoyl phosphate + ATP + H2O = C-terminal S-carboxamide-L-cysteinyl-[HypE protein] + AMP + phosphate + diphosphate + H(+) [RHEA:55636]
